Organism: Pseudoalteromonas piratica. Proteins placed by automatic annotation (unreviewed entries).

Sub-pathway: phenylpyruvate from prephenate
Step 1 of 1: prephenate dehydratase (EC 4.2.1.51); chorismate mutase (EC 5.4.99.5). Genes: OM33_07625 (A0A0A7EGA5)
  prephenate + H(+) = 3-phenylpyruvate + CO2 + H2O [RHEA:21648]
  chorismate = prephenate [RHEA:13897]

Pathway: L-phenylalanine biosynthesis (amino-acid biosynthesis) in Pseudoalteromonas piratica.
